Organism: Sedimentitalea nanhaiensis. Proteins placed by automatic annotation (unreviewed entries).

Sub-pathway: L-alanine and anthranilate from L-kynurenine
Step 1 of 1: kynureninase (EC 3.7.1.3). Genes: kynU (SAMN05216236_12341, A0A1I7D677)
  L-kynurenine + H2O = anthranilate + L-alanine + H(+) [RHEA:16813]
  3-hydroxy-L-kynurenine + H2O = 3-hydroxyanthranilate + L-alanine + H(+) [RHEA:25143]

Pathway: L-kynurenine degradation (amino-acid degradation) in Sedimentitalea nanhaiensis.
